# Vitamin B6 metabolism - Actinomyces lilanjuaniae
KEGG pathway alil00750
Organism: Actinomyces lilanjuaniae (Prokaryotes > Bacteria > Actinomycetota > Actinomyces)
Derived from the reference map by orthology, which does not show that the pathway is active here.
Only part of this genome's gene assignments is listed here.
Class: Metabolism > Metabolism of cofactors and vitamins

[Reactions]
- 2-Oxo-3-hydroxy-4-phosphobutanoate <=> O-Phospho-4-hydroxy-L-threonine. O-Phospho-4-hydroxy-L-threonine + 2-Oxoglutarate <=> 2-Oxo-3-hydroxy-4-phosphobutanoate + L-Glutamate (R05085, EC 2.6.1.52). Catalysed by phosphoserine aminotransferase: serC (D5R93_12850).
- D-Ribose 5-phosphate + D-Glyceraldehyde 3-phosphate + L-Glutamine => Pyridoxal phosphate. D-Ribose 5-phosphate + D-Glyceraldehyde 3-phosphate + L-Glutamine <=> Pyridoxal phosphate + L-Glutamate + 3 H2O + Orthophosphate (R10089, EC 4.3.3.6). Catalysed by pyridoxal 5'-phosphate synthase pdxS subunit: pdxS (D5R93_06190).
